Organism: Humulus lupulus
Source: HopCyc enzyme list, placed on PMN pathways by enzyme name (computationally predicted pathway/genome database)

Steps:
1. S-adenosyl-L-methionine + 5-amino-1-(5-phospho-β-D-ribosyl)imidazole => 4-amino-2-methyl-5-(phosphooxymethyl)pyrimidine + 5'-deoxyadenosine + L-methionine + formate + carbon monoxide + 3 H+ (EC 4.1.99.17)
   enzyme: phosphomethylpyrimidine synthase, encoded by 001842F.G23
2. 4-amino-2-methyl-5-(phosphooxymethyl)pyrimidine + ATP => 4-amino-2-methyl-5-(diphosphooxymethyl)pyrimidine + ADP (EC 2.7.4.7)
   enzyme: phosphomethylpyrimidine kinase, encoded by 000785F.G9, 007100F.G6

Genes (3): 001842F.G23, 000785F.G9, 007100F.G6

The pathway described above is: 4-amino-2-methyl-5-diphosphomethylpyrimidine biosynthesis

Identifier: PWY-6890
Synonyms: HMP-PP biosynthesis
Pathway class: 4-amino-2-methyl-5-diphosphomethylpyrimidine biosynthesis
Part of: superpathway of thiamine diphosphate biosynthesis III (eukaryotes)
Linked pathways: 5-amino-1-(5-phospho-β-D-ribosyl)imidazole -> 5-Aminoimidazole Ribonucleotide Biosynthesis; 4-amino-2-methyl-5-(diphosphooxymethyl)pyrimidine -> thiamine diphosphate biosynthesis I (E. coli); 5-amino-1-(5-phospho-β-D-ribosyl)imidazole -> 5-aminoimidazole ribonucleotide biosynthesis I -> 5-aminoimidazole ribonucleotide biosynthesis II; 4-amino-2-methyl-5-(diphosphooxymethyl)pyrimidine -> thiamine diphosphate biosynthesis I (E. coli)
Evidence in the reference record: experimental

Summary (from the reference record of this pathway):
General Background Thiamin diphosphate, also known as vitamin B1, is known to play a fundamental role in energy metabolism. It is an essential cofactor for a variety of enzymes such as transketolase, pyruvate dehydrogenase, pyruvate decarboxylase, and α-ketoglutarate dehydrogenase [PMID 15326535]. Its discovery followed from the original early research on the anti-beriberi factor found in rice bran. Beriberi, a neurological disease, was particularly prevalent in Asia, where the refining of rice resulted in the removal of the thiamin-containing husk. Thiamin is synthesized de novo by microorganisms, plants and some lower eukaryotes (e.g. Plasmodium), but not by higher eukaryotes, which must obtain it through their diet. Thiamin biosynthesis is composed of the separate formation of the pyrimidine and thiazole moieties, which are subsequently coupled to form thiamine phosphate (see for example thiamine diphosphate biosynthesis II (Bacillus)). About This Pathway This pathway describes the synthesis of the pyrimidine moiety of thiamin. Starting with 5-amino-1-(5-phospho-β-D-ribosyl)imidazole, an intermdiate in purine biosynthesis, two enzymatic steps, catalyzed by ThiC and ThiD, produce 4-amino-2-methyl-5-(diphosphomethyl)pyrimidine. The first reaction is one of the most complicated rearrangement reactions known. The ThiC enzyme belongs to the radical SAM family, all members of which utilize S-adenosyl-L-methionine (SAM) to generate an 5'-deoxyadenosyl radical that in turn serves as an oxidant for a wide variety of enzymatic reactions [PMID 18953358]. The first stage of catalysis is the reduction of SAM to produce L-methionine and a 5-deoxyadenosyl radical, which is generated at the active site. The radical reacts directly with the substrate to catalyze a complex rearrangement reaction that includes two iterative hydrogen atom abstractions (which necessitates the regeneration of the radical following the first abstraction). C1' and C3' of the substrate, which are not inorporated into the product, are converted to formate and carbon monoxide, respectively [PMID 20886485]. The second enzyme, ThiD, is a simple kinase. It is a bifunctional enzyme, and can also phosphorylate 4-amino-2-methyl-5-pyrimidinemethanol, as a part of a thiamin salvage pathway (see thiamine salvage II) [PMID 14973012].
